Pyrimidine salvage in Methanolobus zinderi DSM 21339

Genome GCF_013388255.1 (Euryarchaeota); 2 of 11 orthologous groups present.

- SsnA, Cytosine deaminase (COG0402; EC 3.5.4.1): HWN40_RS03475 (WP_176964449.1, 432 aa), HWN40_RS12145 (WP_176965983.1, 367 aa)
- DeoA, Thymidine phosphorylase (COG0213; EC 2.4.2.4): HWN40_RS05870 (WP_176964861.1, 506 aa)
Not found in this genome: Cdd (COG0295), Upp (COG0035), PyrR (COG2065), Udk (COG0572), NrdB (COG0208), NrdA (COG0209), Tdk (COG1435), Udp (COG2820), URH1 (COG1957)
